One subsystem of AGORA2 Neisseria lactamica ATCC 23970, a genome-scale metabolic model of Neisseria lactamica ATCC 23970, version 2.01: 3 reactions and 2 genes.
Reactions are grouped by the subsystem they have in other AGORA2 strains.

- 6,7-dihydrobiopterin + H+ + NADH => NAD+ + 5,6,7,8-tetrahydrobiopterin in the cytoplasm. 6, 7-Dihydropteridine Reductase (EC 1.5.1.34), encoded by NEILACOT_RS01140.
- GTP + H2O => 7,8-dihydroneopterin 3-triphosphate(4-) + Formate + H+ in the cytoplasm. GTP Cyclohydrolase I (EC 3.5.4.16), encoded by NEILACOT_RS01135.
- 6,7-dihydrobiopterin + H+ + NADPH => NADP+ + 5,6,7,8-tetrahydrobiopterin in the cytoplasm. NADPH:6, 7-Dihydropteridine Oxidoreductase Ec:1.5.1.34, encoded by NEILACOT_RS01140.

Subsystem: Tetrahydrobiopterin metabolism